Nucleotide Metabolism in Belliella baltica DSM 15883
Subsystem of EMBL GEMs Belliella baltica DSM 15883, a genome-scale metabolic model of Belliella baltica DSM 15883. It holds 4 reactions and 4 genes.
The model file names no subsystems; reactions are grouped by the subsystem or pathway that their identifiers have in BiGG, VMH, KEGG or MetaCyc, so a group may be only a fragment of its pathway.

reaction | equation | compartment | EC | gene rule | PMID
ADK2: Adenylate kinase (Inorganic triphosphate) | AMP + Inorganic triphosphate <-> ADP + Diphosphate | cytosol | 2.7.4.3 | WP_014771148.1 | -
CMPDAi: CMP deaminase | CMP + H+ + H2O -> Ammonium + UMP | cytosol | 3.5.4.12 | WP_014773202.1 | -
CTPS1: CTP synthase  NH3 | ATP + Ammonium + UTP -> ADP + CTP + 2 H+ + Phosphate | cytosol | 6.3.4.2 | WP_014773578.1 | -
MCSNAH: 5-Methylcytosine aminohydrolase | H+ + H2O + 5-Methylcytosine <-> Ammonium + Thymine | cytosol | 3.5.4.1 | WP_014772101.1 | -